Cysteine biosynthesis in Thermobacillus composti KWC4

Genome GCF_000227705.2 (Bacilli); 6 of 8 orthologous groups present.

- MET3, Sulfate adenylyltransferase small subunit (COG2046; EC 2.7.7.4): THECO_RS01525 (WP_015253322.1, 388 aa)
- CysH, Phosphoadenylyl sulfate (PAPS) reductase (COG0175; EC 1.8.4.8): THECO_RS01520 (WP_015253321.1, 230 aa), THECO_RS19460 (WP_015256689.1, 606 aa), THECO_RS19895 (WP_015256781.1, 280 aa)
- CysJ, Sulfite reductase alpha subunit (flavoprotein) (COG0369; EC 1.8.1.2): THECO_RS00090 (WP_015253044.1, 622 aa)
- CysI, Sulfite reductase beta subunit (hemoprotein) (COG0155; EC 1.8.1.2): THECO_RS00085 (WP_015253043.1, 573 aa)
- CysE, Serine acetyltransferase (COG1045; EC 2.3.1.30): THECO_RS01200 (WP_015253260.1, 244 aa)
- CysK, Cysteine synthase (COG0031; EC 2.5.1.47): THECO_RS17865 (WP_015256417.1, 312 aa)
Not found in this genome: CysN (COG2895), CysC (COG0529)
